# Solute transport > carrier-mediated transport > IT superfamily > DASS family > dicarboxylate:malate antiporter (DIT)

Organism: Zoysia japonica ssp. nagirizaki
Source: MapMan bin assignment (PLAZA 5.0)

Genes assigned to this bin (4):
Zjn_sc00018.1.g02910.1.am.mk Zjn_sc00106.1.g00670.1.sm.mkhc Zjn_sc00113.1.g00500.1.sm.mkhc Zjn_sc00038.1.g01040.1.am.mk

Identifier: 24.2.7.1.2
Parent bin: Solute transport > carrier-mediated transport > IT superfamily > DASS family
